# Protein translocation > mitochondrion > inner mitochondrion membrane TIM22 insertion system > component Tim10

Organism: Oropetium thomaeum
Source: MapMan bin assignment (PLAZA 5.0)

Genes assigned to this bin (3):
- Ot_Chr4_gn35647
- Ot_Chr7_gn37674
- Ot_Un149_g28207

Identifier: 23.2.4.4
Parent bin: Protein translocation > mitochondrion > inner mitochondrion membrane TIM22 insertion system
